Lipid metabolism > glycerolipid synthesis > phosphatidylcholine > acyl-CoA:lysophosphatidylcholine acyltransferase
Cyanidioschyzon merolae, MapMan bin assignment (Mercator4 X4, Ensembl Plants 39)

Identifier: 5.2.3.3
Parent bin: Lipid metabolism > glycerolipid synthesis > phosphatidylcholine

Genes assigned to this bin (1):
- CYME_CMI139C (hypothetical protein)
